Tyrosine, Tryptophan, and Phenylalanine Metabolism in Leptospira biflexa serovar Patoc strain Patoc 1 Paris
Subsystem of EMBL GEMs Leptospira biflexa serovar Patoc strain Patoc 1 Paris, a genome-scale metabolic model of Leptospira biflexa serovar Patoc strain Patoc 1 Paris. It holds 19 reactions and 23 genes.
The model file names no subsystems; reactions are grouped by the subsystem or pathway that their identifiers have in BiGG, VMH, KEGG or MetaCyc, so a group may be only a fragment of its pathway.

- D-Erythrose 4-phosphate + H2O + Phosphoenolpyruvate -> 2-Dehydro-3-deoxy-D-arabino-heptonate 7-phosphate + Phosphate in the cytosol. 3-deoxy-D-arabino-heptulosonate 7-phosphate synthetase (EC 2.5.1.54), encoded by WP_012387304.1.
- 2-Dehydro-3-deoxy-D-arabino-heptonate 7-phosphate -> 3-Dehydroquinate + Phosphate in the cytosol. 3-dehydroquinate synthase (EC 4.2.3.4), encoded by WP_012389419.1 or WP_012389524.1.
- 3-Dehydroquinate -> 3-Dehydroshikimate + H2O in the cytosol. 3-dehydroquinate dehydratase, irreversible (EC 4.2.1.10), encoded by WP_012390330.1.
- 3-Dehydroshikimate + H+ + NADPH <-> NADP+ + Shikimate in the cytosol. Shikimate dehydrogenase (EC 1.1.1.282), encoded by WP_012387848.1.
- ATP + Shikimate -> ADP + H+ + Shikimate 5-phosphate in the cytosol. Shikimate kinase (EC 2.7.1.71), encoded by WP_081431682.1.
- Phosphoenolpyruvate + Shikimate 5-phosphate <-> 5-O-(1-Carboxyvinyl)-3-phosphoshikimate + Phosphate in the cytosol. 3-phosphoshikimate 1-carboxyvinyltransferase (EC 2.5.1.19), encoded by WP_012389537.1.
- 5-O-(1-Carboxyvinyl)-3-phosphoshikimate -> Chorismate + Phosphate in the cytosol. Chorismate synthase (EC 4.2.3.5), encoded by WP_012390326.1.
- Chorismate + L-Glutamine -> Anthranilate + L-Glutamate + H+ + Pyruvate in the cytosol. Anthranilate synthase (EC 4.1.3.27), encoded by WP_012476239.1 or WP_041769540.1 or (WP_012387067.1 and WP_041769540.1).
- Anthranilate + 5-Phospho-alpha-D-ribose 1-diphosphate -> Diphosphate + N-(5-Phospho-D-ribosyl)anthranilate in the cytosol. Anthranilate phosphoribosyltransferase (EC 2.4.2.18), encoded by WP_012476239.1 or WP_041769540.1.
- N-(5-Phospho-D-ribosyl)anthranilate -> 1-(2-Carboxyphenylamino)-1-deoxy-D-ribulose 5-phosphate in the cytosol. Phosphoribosylanthranilate isomerase (irreversible) (EC 5.3.1.24), encoded by WP_012387845.1.
- 1-(2-Carboxyphenylamino)-1-deoxy-D-ribulose 5-phosphate + H+ -> C'-(3-Indolyl)-glycerol 3-phosphate + CO2 + H2O in the cytosol. Indole-3-glycerol-phosphate synthase (EC 4.1.1.48), encoded by WP_012388195.1.
- C'-(3-Indolyl)-glycerol 3-phosphate + L-Serine -> Glyceraldehyde 3-phosphate + H2O + L-Tryptophan in the cytosol. Tryptophan synthase (indoleglycerol phosphate) (EC 4.2.1.20), encoded by WP_012389546.1 and WP_012389547.1.
- C'-(3-Indolyl)-glycerol 3-phosphate -> Glyceraldehyde 3-phosphate + Indole in the cytosol. Tryptophan synthase (indoleglycerol phosphate) (EC 4.2.1.20), encoded by WP_012389546.1.
- Indole + L-Serine -> H2O + L-Tryptophan in the cytosol. Tryptophan synthase (indole) (EC 4.2.1.20), encoded by WP_012389547.1.
- 2-Oxoglutarate + L-Phenylalanine <-> L-Glutamate + Phenylpyruvate in the cytosol. Phenylalanine transaminase (EC 2.6.1.9), encoded by WP_012387884.1 or WP_012387919.1 or WP_012388033.1 or WP_012388830.1 or WP_012389485.1 or WP_041769989.1.
- 2-Oxoglutarate + L-Tyrosine <-> 3-(4-Hydroxyphenyl)pyruvate + L-Glutamate in the cytosol. Tyrosine transaminase (EC 2.6.1.1, 2.6.1.5, 2.6.1.57), encoded by WP_012387884.1 or WP_012387919.1 or WP_012388033.1 or WP_012388830.1 or WP_012389485.1 or WP_041769989.1.
- Chorismate -> Prephenate in the cytosol. Chorismate mutase (EC 5.4.99.5), encoded by WP_012389341.1.
- NAD+ + Prephenate -> 3-(4-Hydroxyphenyl)pyruvate + CO2 + NADH in the cytosol. Prephenate dehydrogenase (EC 1.3.1.12), encoded by WP_012389340.1 or WP_012389537.1.
- H+ + Prephenate -> CO2 + H2O + Phenylpyruvate in the cytosol. Prephenate dehydratase (EC 4.2.1.91), encoded by WP_012389341.1.

Genes: WP_012476239.1, WP_041769540.1, WP_012387067.1, WP_012389341.1, WP_012390326.1, WP_012387304.1, WP_012389419.1, WP_012389524.1, WP_012390330.1, WP_012388195.1, WP_012387884.1, WP_012387919.1, WP_012388033.1, WP_012388830.1, WP_012389485.1, WP_041769989.1, WP_012389340.1, WP_012389537.1, WP_012387845.1, WP_012387848.1, WP_081431682.1, WP_012389546.1, WP_012389547.1